# LOC101488645 targets

Organism: Cicer arietinum
Source: PlantRegMap
Method: promoter motif matches that lie in conserved elements or pass the FunTFBS conservation filter

Targets with a functional binding site (FunTFBS) (167):
HP3, LOC101488314, LOC101488467, LOC101488535, LOC101488650, LOC101488877, LOC101488978, LOC101489231, LOC101489265, LOC101489296, LOC101489410, LOC101489453, LOC101489612, LOC101489646, LOC101489753, LOC101490417, LOC101490640, LOC101490724, LOC101491592, LOC101491712, LOC101491794, LOC101491800, LOC101492234, LOC101492383, LOC101492549,
LOC101492705, LOC101492876, LOC101493002, LOC101493111, LOC101493472, LOC101493557, LOC101493573, LOC101493598, LOC101493680, LOC101493722, LOC101493734, LOC101493881, LOC101494033, LOC101494313, LOC101494483, LOC101495449, LOC101495569, LOC101495836, LOC101496031, LOC101496149, LOC101496366, LOC101496395, LOC101496410, LOC101496445, LOC101496454,
LOC101496473, LOC101496541, LOC101496639, LOC101497414, LOC101497631, LOC101498416, LOC101498846, LOC101498921, LOC101499027, LOC101499058, LOC101499564, LOC101499714, LOC101500130, LOC101500340, LOC101500492, LOC101500788, LOC101501229, LOC101501264, LOC101501269, LOC101501486, LOC101501514, LOC101501573, LOC101501583, LOC101501609, LOC101501828,
LOC101501844, LOC101501849, LOC101502121, LOC101502145, LOC101502251, LOC101502359, LOC101502511, LOC101502682, LOC101503228, LOC101503234, LOC101503238, LOC101503458, LOC101503471, LOC101503493, LOC101503507, LOC101503781, LOC101503912, LOC101504208, LOC101504461, LOC101504527, LOC101505168, LOC101505842, LOC101505945, LOC101506002, LOC101506797,
LOC101506979, LOC101507414, LOC101507516, LOC101507599, LOC101507698, LOC101507824, LOC101507986, LOC101508107, LOC101508165, LOC101508249, LOC101508443, LOC101508824, LOC101508932, LOC101509007, LOC101509066, LOC101509426, LOC101509448, LOC101509672, LOC101510051, LOC101510169, LOC101510360, LOC101510416, LOC101510488, LOC101510653, LOC101510716,
LOC101510829, LOC101511051, LOC101511071, LOC101511198, LOC101511343, LOC101511540, LOC101511599, LOC101511684, LOC101511818, LOC101511865, LOC101511876, LOC101511992, LOC101512052, LOC101512381, LOC101512400, LOC101512445, LOC101512854, LOC101513087, LOC101513208, LOC101513271, LOC101513301, LOC101513498, LOC101513791, LOC101513863, LOC101514003,
LOC101514135, LOC101514140, LOC101514597, LOC101514737, LOC101515280, LOC101515330, LOC101515591, LOC101515678, LOC101515789, LOC105851077, LOC105852230, LOC105852283, LOC105852459, LOC105852788, LOC105853004, LOC105853106, TRNAY-GUA

Targets with a motif in a conserved element (165):
LOC101488926, LOC101489135, LOC101489177, LOC101489346, LOC101489409, LOC101489503, LOC101489512, LOC101489790, LOC101490604, LOC101490686, LOC101490910, LOC101491228, LOC101491262, LOC101491293, LOC101491303, LOC101491405, LOC101491488, LOC101491822, LOC101492291, LOC101492296, LOC101492431, LOC101492819, LOC101492959, LOC101493596, LOC101493825,
LOC101493967, LOC101494163, LOC101494255, LOC101494315, LOC101494343, LOC101494811, LOC101494922, LOC101494957, LOC101495160, LOC101495366, LOC101495379, LOC101495531, LOC101495575, LOC101495614, LOC101495970, LOC101496349, LOC101496427, LOC101496502, LOC101496580, LOC101496765, LOC101496837, LOC101496878, LOC101497170, LOC101497208, LOC101497252,
LOC101497304, LOC101497409, LOC101497484, LOC101497779, LOC101497818, LOC101498299, LOC101498507, LOC101498512, LOC101498831, LOC101499019, LOC101499090, LOC101499376, LOC101499395, LOC101499465, LOC101499530, LOC101499721, LOC101499805, LOC101499946, LOC101500005, LOC101500116, LOC101500328, LOC101500374, LOC101500770, LOC101501090, LOC101501312,
LOC101501453, LOC101501482, LOC101501587, LOC101501714, LOC101502158, LOC101502181, LOC101502366, LOC101502430, LOC101502457, LOC101502783, LOC101502801, LOC101503086, LOC101503317, LOC101503569, LOC101503702, LOC101503725, LOC101504565, LOC101504656, LOC101504924, LOC101505158, LOC101505389, LOC101505557, LOC101505670, LOC101505710, LOC101505767,
LOC101505769, LOC101505894, LOC101505984, LOC101505987, LOC101506117, LOC101506632, LOC101506743, LOC101506890, LOC101506932, LOC101507341, LOC101507431, LOC101507569, LOC101507596, LOC101508024, LOC101508343, LOC101508698, LOC101508774, LOC101509107, LOC101509339, LOC101509632, LOC101509847, LOC101509861, LOC101510056, LOC101510353, LOC101510385,
LOC101510479, LOC101510742, LOC101511128, LOC101511187, LOC101511259, LOC101511369, LOC101511438, LOC101511889, LOC101511910, LOC101511926, LOC101511990, LOC101512054, LOC101512103, LOC101512379, LOC101512455, LOC101512538, LOC101512653, LOC101512782, LOC101512789, LOC101512812, LOC101512943, LOC101513308, LOC101513310, LOC101513614, LOC101513647,
LOC101513741, LOC101513856, LOC101514488, LOC101514554, LOC101514608, LOC101514907, LOC101515210, LOC101515358, LOC101515378, LOC101515575, LOC105851086, LOC105852330, LOC105852402, LOC105852712, TRNAC-GCA
